RNA processing > pre-RNA splicing > U12-type-intron-specific minor spliceosome > U11 small nuclear ribonucleoprotein particle (snRNP) > protein factor (U11-48K)
Physcomitrium patens, MapMan bin assignment (MapMan store resource 542)

Identifier: 16.1.2.1.2
Parent bin: RNA processing > pre-RNA splicing > U12-type-intron-specific minor spliceosome > U11 small nuclear ribonucleoprotein particle (snRNP)

Genes assigned to this bin (1):
- pp3c17_4760v3.1
